MapMan bin: Carbohydrate metabolism > nucleotide sugar biosynthesis > nucleotide rhamnose biosynthesis
Species: Trifolium pratense
Database: MapMan bin assignment (PLAZA 5.0)
Identifier: 3.13.6
Parent bin: Carbohydrate metabolism > nucleotide sugar biosynthesis
Child terms with annotated genes: Carbohydrate metabolism > nucleotide sugar biosynthesis > nucleotide rhamnose biosynthesis > UDP-L-rhamnose synthase (RHM) (5)

Carbohydrate metabolism > nucleotide sugar biosynthesis > nucleotide rhamnose biosynthesis > UDP-L-rhamnose synthase (RHM) (5):
- TPR.G11984
- TPR.G21364
- TPR.G16785
- TPR.G34997
- TPR.G16465
